Galactose metabolism in Eolophus roseicapilla

Class: Carbohydrate metabolism. Proteins placed by automatic annotation (unreviewed entries).

Member: aldose 1-epimerase (EC 5.1.3.3). Genes: Galm (EOLROS_R09480, A0A851XWH1)
  alpha-D-glucose = beta-D-glucose [RHEA:10264]
  alpha-D-galactose = beta-D-galactose [RHEA:28675]
Member: UDP-glucose--hexose-1-phosphate uridylyltransferase (EC 2.7.7.12). Genes: Galt (EOLROS_R12924, A0A851YEH3)
  alpha-D-galactose 1-phosphate + UDP-alpha-D-glucose = alpha-D-glucose 1-phosphate + UDP-alpha-D-galactose [RHEA:13989]
Member: UDP-glucose 4-epimerase (EC 5.1.3.2); UDP-N-acetylglucosamine 4-epimerase (EC 5.1.3.7). Genes: Gale (EOLROS_R11872, A0A851XS38)
  UDP-alpha-D-glucose = UDP-alpha-D-galactose [RHEA:22168]
  UDP-N-acetyl-alpha-D-glucosamine = UDP-N-acetyl-alpha-D-galactosamine [RHEA:20517]
